Organism: Naumovozyma castellii. Proteins placed by automatic annotation (unreviewed entries).

Member: purine-nucleoside phosphorylase (EC 2.4.2.1). Genes: NCAS0H00710 (NCAS_0H00710, G0VIQ5)
  a purine D-ribonucleoside + phosphate = a purine nucleobase + alpha-D-ribose 1-phosphate [RHEA:19805]

Pathway: purine nucleoside salvage (purine metabolism) in Naumovozyma castellii.
